L-phenylalanine degradation in Frieseomelitta varia

Class: Amino-acid degradation. Proteins placed by automatic annotation (unreviewed entries).

Sub-pathway: acetoacetate and fumarate from L-phenylalanine
Step 5 of 6: maleylacetoacetate isomerase (EC 5.2.1.2). Genes: E2986_04946 (A0A833RPE0)
  4-maleylacetoacetate = 4-fumarylacetoacetate [RHEA:14817]
Step 5 of 6: maleylacetoacetate isomerase (EC 5.2.1.2); glutathione transferase (EC 2.5.1.18). Genes: E2986_04946 (A0A833S5P8)
  4-maleylacetoacetate = 4-fumarylacetoacetate [RHEA:14817]
  RX + glutathione = an S-substituted glutathione + a halide anion + H(+) [RHEA:16437]
Step 6 of 6: fumarylacetoacetase (EC 3.7.1.2). Genes: E2986_11044 (A0A833S6D4)
  4-fumarylacetoacetate + H2O = acetoacetate + fumarate + H(+) [RHEA:10244]

Not placed at a step:
Other members. Genes: E2986_13732 (A0A833RWY4), E2986_05852 (A0A833VQA1)
